Organism: Streptomyces longwoodensis. Proteins placed by automatic annotation (unreviewed entries).

Sub-pathway: protein N(6)-(lipoyl)lysine from octanoyl-[acyl-carrier-protein]
Step 1 of 2: lipoyl(octanoyl) transferase (EC 2.3.1.181). Genes: lipB (AQJ30_10330, A0A117QP62)
  octanoyl-[ACP] + L-lysyl-[protein] = N(6)-octanoyl-L-lysyl-[protein] + holo-[ACP] + H(+) [RHEA:17665]
Step 2 of 2: lipoyl synthase (EC 2.8.1.8). Genes: lipA (AQJ30_10325, A0A117QP66)
  [[Fe-S] cluster scaffold protein carrying a second [4Fe-4S](2+) cluster] + N(6)-octanoyl-L-lysyl-[protein] + 2 oxidized [2Fe-2S]-[ferredoxin] + 2 S-adenosyl-L-methionine + 4 H(+) = [[Fe-S] cluster scaffold protein] + N(6)-[(R)-dihydrolipoyl]-L-lysyl-[protein] + 4 Fe(3+) + 2 hydrogen sulfide + 2 5'-deoxyadenosine + 2 L-methionine + 2 reduced [2Fe-2S]-[ferredoxin] [RHEA:16585]

Pathway: protein lipoylation via endogenous pathway (protein modification) in Streptomyces longwoodensis.
